Alanine, aspartate and glutamate metabolism in unclassified Leptotrichia (metagenomic species pangenome msp_1786)
Subsystem of Gut microbiome atlas model msp_1786, a genome-scale metabolic model of unclassified Leptotrichia (metagenomic species pangenome msp_1786). It holds 12 reactions.
The model file names no subsystems; reactions are grouped by the subsystem or pathway that their identifiers have in BiGG, VMH, KEGG or MetaCyc, so a group may be only a fragment of its pathway.

reaction | equation | compartment | EC | gene rule | PMID
L-Glutamate:NAD+ oxidoreductase (deaminating) | NADH + NH3 + 2-Oxoglutarate + H+ -> H2O + NAD + L-Glutamate | cytosol | 1.4.1.2, 1.4.1.3, 1.4.1.4 | - | -
L-Glutamate:ammonia ligase (ADP-forming) | ATP + NH3 + L-Glutamate -> ADP + Phosphate + L-Glutamine + H+ | cytosol | 6.3.1.2 | - | -
L-Glutamate:NADP+ oxidoreductase (transaminating) | NADPH + 2-Oxoglutarate + L-Glutamine + H+ -> NADP + 2 L-Glutamate | cytosol | 1.4.1.13 | - | -
L-Aspartate:2-oxoglutarate aminotransferase | 2-Oxoglutarate + L-Aspartate <-> L-Glutamate + Oxaloacetate | cytosol | 2.6.1.1 | - | -
L-Glutamine amidohydrolase | H2O + L-Glutamine -> NH3 + L-Glutamate | cytosol | 3.5.1.2, 3.5.1.38, 6.3.5.5 | - | -
L-Glutamine:D-fructose-6-phosphate aminotransferase (hexose | L-Glutamine + D-fructose-6-phosphate -> L-Glutamate + D-Glucosamine phosphate | cytosol | 2.6.1.16 | - | -
L-Glutamate:NADP+ oxidoreductase (deaminating) | NADPH + NH3 + 2-Oxoglutarate + H+ -> H2O + NADP + L-Glutamate | cytosol | 1.4.1.3, 1.4.1.4 | - | -
L-Aspartic acid:oxygen oxidoreductase (deaminating) | H2O + O2 + L-Aspartate -> NH3 + H2O2 + Oxaloacetate | cytosol | 1.4.3.2, 1.4.3.16 | - | -
L-Alanine:glyoxylate aminotransferase | L-Alanine + Glyoxalate <-> Pyruvate + Glycine | cytosol | 2.6.1.44 | - | -
L-Aspartate:ammonia ligase (AMP-forming) | ATP + NH3 + L-Aspartate -> PPi + AMP + L-Asparagine | cytosol | 6.3.1.1 | - | -
L-Citrulline:L-aspartate ligase (AMP-forming) | ATP + L-Aspartate + Citrulline <-> PPi + AMP + L-Argininosuccinate | cytosol | 6.3.4.5 | - | -
N-(L-Argininosuccinate) arginie-lyase | L-Argininosuccinate -> L-Arginine + Fumarate | cytosol | 4.3.2.1 | - | -